Glycerolipid metabolism in Aeromonas bestiarum
Subsystem of Aeromonas_bestiarum_S24_bc24_testmultiplegenomes (TheMEMOLab/SalmonMicrobialGenomeAtlas_SMGA), a genome-scale metabolic model of Aeromonas bestiarum. It holds 4 reactions and 8 genes.
The model file names no subsystems; reactions are grouped by the subsystem or pathway that their identifiers have in BiGG, VMH, KEGG or MetaCyc, so a group may be only a fragment of its pathway.

reaction | equation | compartment | EC | gene rule | PMID
ATP glycerol 3 phosphotransferase | ATP + Glycerol => H+ + ADP + Glycerol 3-phosphate | cytosol | 2.7.1.30 | Aeromonas_bestiarum_S24_bc24__testmultiplegenomes.RAST.CDS.3406 | -
glycerol NAD plus 2 oxidoreductase | NAD+ + Glycerol <=> H+ + NADH + Dihydroxyacetone | cytosol | 1.1.1.6 | Aeromonas_bestiarum_S24_bc24__testmultiplegenomes.RAST.CDS.2720 or Aeromonas_bestiarum_S24_bc24__testmultiplegenomes.RAST.CDS.933 | -
Glycerol NAD plus oxidoreductase | NAD+ + Glycerol <=> H+ + NADH + D-Glyceraldehyde | cytosol | 1.1.1.-, 1.1.1.1, 1.1.1.21 | Aeromonas_bestiarum_S24_bc24__testmultiplegenomes.RAST.CDS.3614 or Aeromonas_bestiarum_S24_bc24__testmultiplegenomes.RAST.CDS.2450 | -
D Glyceraldehyde NAD plus oxidoreductase | H2O + NAD+ + D-Glyceraldehyde => 2 H+ + NADH + glyc_R | cytosol | 1.2.1.3 | Aeromonas_bestiarum_S24_bc24__testmultiplegenomes.RAST.CDS.462 or Aeromonas_bestiarum_S24_bc24__testmultiplegenomes.RAST.CDS.3891 or Aeromonas_bestiarum_S24_bc24__testmultiplegenomes.RAST.CDS.3559 | -

Genes: Aeromonas_bestiarum_S24_bc24__testmultiplegenomes.RAST.CDS.3406, Aeromonas_bestiarum_S24_bc24__testmultiplegenomes.RAST.CDS.2720, Aeromonas_bestiarum_S24_bc24__testmultiplegenomes.RAST.CDS.933, Aeromonas_bestiarum_S24_bc24__testmultiplegenomes.RAST.CDS.3614, Aeromonas_bestiarum_S24_bc24__testmultiplegenomes.RAST.CDS.2450, Aeromonas_bestiarum_S24_bc24__testmultiplegenomes.RAST.CDS.462, Aeromonas_bestiarum_S24_bc24__testmultiplegenomes.RAST.CDS.3891, Aeromonas_bestiarum_S24_bc24__testmultiplegenomes.RAST.CDS.3559